MapMan bin: Solute transport > primary active transport > P-type ATPase superfamily > P3 family
Species: Punica granatum
Database: MapMan bin assignment (PLAZA 5.0)
Identifier: 24.1.2.3
Parent bin: Solute transport > primary active transport > P-type ATPase superfamily
Child terms with annotated genes: Solute transport > primary active transport > P-type ATPase superfamily > P3 family > P3A-type proton-translocating ATPase (AHA) (9)

Solute transport > primary active transport > P-type ATPase superfamily > P3 family > P3A-type proton-translocating ATPase (AHA) (9):
PGR031G1785, PGR031G3672, PGR044G0035, PGR044G1625, PGR102G2616, PGR119G1119, PGR142G0086, PGR142G1774, PGR142G3479
